Xylene degradation - Halorhabdus tiamatea
KEGG pathway hti00622
Organism: Halorhabdus tiamatea (Prokaryotes > Archaea > Methanobacteriota > Halorhabdus)
Derived from the reference map by orthology, which does not show that the pathway is active here.
Only part of this genome's gene assignments is listed here.
Class: Metabolism > Xenobiotics biodegradation and metabolism

Reactions:
  4-Methylcatechol => 2-Hydroxy-5-methyl-cis,cis-muconic semialdehyde. 4-Methylcatechol + Oxygen <=> 2-Hydroxy-5-methyl-cis,cis-muconic semialdehyde (R05295, EC 1.13.11.2). Catalysed by catechol 2,3-dioxygenase: HTIA_1855.
  2,3-Dihydroxytoluene => 2-Hydroxy-6-keto-2,4-heptadienoate. 2,3-Dihydroxytoluene + Oxygen <=> 2-Hydroxy-6-keto-2,4-heptadienoate (R04089, EC 1.13.11.2). Catalysed by catechol 2,3-dioxygenase: HTIA_1855.
